Lactobacillus_kitasatonis_MAG_01_testmultiplegenomes (TheMEMOLab/SalmonMicrobialGenomeAtlas_SMGA): Plant polysaccharide degradation
Organism: Lactobacillus kitasatonis
4 reactions and 2 genes.

1. a-galactosidase (melibiose) (GALS3), EC 3.2.1.22
   H2O + Melibiose => D-Galactose + D-glucose  (cytosol)
   Genes: Lactobacillus_kitasatonis_MAG_01__testmultiplegenomes.RAST.CDS.855

2. a-galactosidase (stachyose) (STYSGH)
   H2O + Stachyose <=> D-Galactose + Raffinose  (cytosol)
   Genes: Lactobacillus_kitasatonis_MAG_01__testmultiplegenomes.RAST.CDS.855

3. Raffinose galactohydrolase (RAFGH), EC 3.2.1, 3.2.1.22
   H2O + Raffinose => D-Galactose + Sucrose  (cytosol)
   Genes: Lactobacillus_kitasatonis_MAG_01__testmultiplegenomes.RAST.CDS.855

4. sucrose hydrolyzing enzyme (SUCR), EC 2.4.1.10, 2.4.1.4, 2.4.1.9
   H2O + Sucrose => D-Fructose + D-glucose  (cytosol)
   Genes: Lactobacillus_kitasatonis_MAG_01__testmultiplegenomes.RAST.CDS.1138